Organism: Desulfosporosinus acidiphilus SJ4. Proteins placed by automatic annotation (unreviewed entries).

Sub-pathway: formate from formaldehyde (H(4)MPT route)
Step 3 of 5: methenyltetrahydromethanopterin cyclohydrolase (EC 3.5.4.27). Genes: mch (Desaci_3581, I4D9I8)
  5,10-methenyl-5,6,7,8-tetrahydromethanopterin + H2O = N(5)-formyl-5,6,7,8-tetrahydromethanopterin + H(+) [RHEA:19053]

Pathway: formaldehyde degradation (one-carbon metabolism) in Desulfosporosinus acidiphilus SJ4.
